Organism: Cytobacillus firmus. Proteins placed by automatic annotation (unreviewed entries).

Sub-pathway: CDP-diacylglycerol from sn-glycerol 3-phosphate
Step 3 of 3: phosphatidate cytidylyltransferase (EC 2.7.7.41). Genes: DFO70_103320 (A0A366K0T3)
  a 1,2-diacyl-sn-glycero-3-phosphate + CTP + H(+) = a CDP-1,2-diacyl-sn-glycerol + diphosphate [RHEA:16229]

Pathway: CDP-diacylglycerol biosynthesis (phospholipid metabolism) in Cytobacillus firmus.
